One subsystem of Photobacterium_phosphoreum_S39_bc34_testmultiplegenomes (TheMEMOLab/SalmonMicrobialGenomeAtlas_SMGA), a genome-scale metabolic model of Photobacterium phosphoreum: 12 reactions and 10 genes.
The model file names no subsystems; reactions are grouped by the subsystem or pathway that their identifiers have in BiGG, VMH, KEGG or MetaCyc, so a group may be only a fragment of its pathway.

reaction | equation | compartment | EC | gene rule | PMID
1 5 phospho D ribosyl ATP diphosphate phospho alpha D ribosyl transferase | ATP + 5-Phospho-alpha-D-ribose 1-diphosphate => H+ + Diphosphate + 1-(5-Phosphoribosyl)-ATP | cytosol | 2.4.2.17 | Photobacterium_phosphoreum_S39_bc34__testmultiplegenomes.RAST.CDS.910 | -
Phosphoribosyl ATP pyrophosphohydrolase | H2O + 1-(5-Phosphoribosyl)-ATP => 2 H+ + Diphosphate + 1-(5-Phosphoribosyl)-AMP | cytosol | 3.6.1.31 | Photobacterium_phosphoreum_S39_bc34__testmultiplegenomes.RAST.CDS.917 | -
1 5 phospho D ribosyl AMP 1 6 hydrolase | H2O + 1-(5-Phosphoribosyl)-AMP <=> 1-(5-Phosphoribosyl)-5-[(5-phosphoribosylamino)methylideneamino]imidazole-4-carboxamide | cytosol | 3.5.4.19 | Photobacterium_phosphoreum_S39_bc34__testmultiplegenomes.RAST.CDS.917 | -
N 5 Phospho D ribosylformimino 5 amino 1 5 phospho D ribosyl 4 imidazolecarboxamide ketol isomerase | H+ + 1-(5-Phosphoribosyl)-5-[(5-phosphoribosylamino)methylideneamino]imidazole-4-carboxamide <=> 5-[(5-phospho-1-deoxyribulos-1-ylamino)methylideneamino]-1-(5-phosphoribosyl)imidazole-4-carboxamide | cytosol | 5.3.1.16 | Photobacterium_phosphoreum_S39_bc34__testmultiplegenomes.RAST.CDS.915 | -
R04558 | L-Glutamine + 5-[(5-phospho-1-deoxyribulos-1-ylamino)methylideneamino]-1-(5-phosphoribosyl)imidazole-4-carboxamide => 2 H+ + L-Glutamate + D-erythro-1-(Imidazol-4-yl)glycerol 3-phosphate + 5-Amino-1-(5-Phospho-D-ribosyl)imidazole-4-carboxamide | cytosol | 2.4.2.-, 4.1.3.-, 4.3.2.10 | Photobacterium_phosphoreum_S39_bc34__testmultiplegenomes.RAST.CDS.914 or Photobacterium_phosphoreum_S39_bc34__testmultiplegenomes.RAST.CDS.916 | -
D erythro 1 Imidazol 4 ylglycerol 3 phosphate hydro lyase | D-erythro-1-(Imidazol-4-yl)glycerol 3-phosphate => H2O + 3-(Imidazol-4-yl)-2-oxopropyl phosphate | cytosol | 4.2.1.19 | Photobacterium_phosphoreum_S39_bc34__testmultiplegenomes.RAST.CDS.913 | -
5 Amino 2 oxopentanoate 2 oxoglutarate aminotransferase | 2-Oxoglutarate + L-Histidinol phosphate <=> L-Glutamate + 3-(Imidazol-4-yl)-2-oxopropyl phosphate | cytosol | 2.6.1.9 | Photobacterium_phosphoreum_S39_bc34__testmultiplegenomes.RAST.CDS.912 | -
N Formimino L glutamate formiminohydrolase | L-Glutamate + Formamide => H2O + N-Formimidoyl-L-glutamate | cytosol | 3.5.3.8 | Photobacterium_phosphoreum_S39_bc34__testmultiplegenomes.RAST.CDS.4173 | -
L Histidinol phosphate phosphohydrolase | H2O + L-Histidinol phosphate => Phosphate + L-Histidinol | cytosol | 3.1.3.15 | Photobacterium_phosphoreum_S39_bc34__testmultiplegenomes.RAST.CDS.913 | -
L Histidinol NAD plus oxidoreductase | Nicotinamide adenine dinucleotide + L-Histidinol <=> H+ + Nicotinamide adenine dinucleotide - reduced + histl_L | cytosol | 1.1.1.23 | Photobacterium_phosphoreum_S39_bc34__testmultiplegenomes.RAST.CDS.911 | -
L histidinal NAD plus oxidoreductase | H2O + Nicotinamide adenine dinucleotide + histl_L => 2 H+ + Nicotinamide adenine dinucleotide - reduced + L-Histidine | cytosol | 1.1.1.23 | Photobacterium_phosphoreum_S39_bc34__testmultiplegenomes.RAST.CDS.911 | -
Imidazole acetaldehyde NAD plus oxidoreductase | H2O + Nicotinamide adenine dinucleotide + Imidazole-4-acetaldehyde => 2 H+ + Nicotinamide adenine dinucleotide - reduced + Imidazole-4-acetate | cytosol | 1.2.1.3 | Photobacterium_phosphoreum_S39_bc34__testmultiplegenomes.RAST.CDS.3705 | -

Genes: Photobacterium_phosphoreum_S39_bc34__testmultiplegenomes.RAST.CDS.910, Photobacterium_phosphoreum_S39_bc34__testmultiplegenomes.RAST.CDS.911, Photobacterium_phosphoreum_S39_bc34__testmultiplegenomes.RAST.CDS.4173, Photobacterium_phosphoreum_S39_bc34__testmultiplegenomes.RAST.CDS.913, Photobacterium_phosphoreum_S39_bc34__testmultiplegenomes.RAST.CDS.912, Photobacterium_phosphoreum_S39_bc34__testmultiplegenomes.RAST.CDS.917, Photobacterium_phosphoreum_S39_bc34__testmultiplegenomes.RAST.CDS.3705, Photobacterium_phosphoreum_S39_bc34__testmultiplegenomes.RAST.CDS.914, Photobacterium_phosphoreum_S39_bc34__testmultiplegenomes.RAST.CDS.916, Photobacterium_phosphoreum_S39_bc34__testmultiplegenomes.RAST.CDS.915

Subsystem: Histidine metabolism